Metabolism of nitric oxide: NOS3 activation and regulation

Organism: Sus scrofa
Source: Reactome R-SSC-202131; GO: nitric oxide metabolic process (GO:0046209)

Inferred computationally, by protein orthology, from the curated human pathway; names of forms and residue numbers follow that pathway's proteins.

References, PMID: 16722822, 17237348, 12842859

Parent pathway: Metabolism
Child pathways:
- eNOS activation
- NOSIP mediated eNOS trafficking
- NOSTRIN mediated eNOS trafficking

Genes (sub-pathways included) (12): CAV1, CYB5B, CYGB, DDAH1, DNM2, LYPLA1, NOSIP, NOSTRIN, Q7YSG7, SPR, WASL, ZDHHC21